A KEGG organism pathway
Organism: Riemerella anatipestifer ATCC 11845 = DSM 15868 (Prokaryotes > Bacteria > Bacteroidota > Riemerella)
Genes are placed on KEGG's reference pathway by orthology. The organism may not use every step.

[Reactions]
* L-Selenocysteine => L-Alanine + Hydrogen selenide. L-Selenocysteine + Reduced acceptor <=> Hydrogen selenide + L-Alanine + Acceptor (R03599, EC 4.4.1.16). Catalysed by cysteine desulfurase / selenocysteine lyase: Riean_1378.
* Selenohomocysteine => L-Selenomethionine. Selenohomocysteine + 5-Methyltetrahydropteroyltri-L-glutamate <=> L-Selenomethionine + Tetrahydropteroyltri-L-glutamate (R09365, EC 2.1.1.13, 2.1.1.14). Catalysed by 5-methyltetrahydrofolate--homocysteine methyltransferase: Riean_1780, Riean_1781; 5-methyltetrahydropteroyltriglutamate--homocysteine methyltransferase: Riean_0510.
* L-Selenomethionine => Selenomethionyl-tRNA(Met). ATP + L-Selenomethionine + tRNA(Met) <=> AMP + Diphosphate + Selenomethionyl-tRNA(Met) (R04773, EC 6.1.1.10). Catalysed by methionyl-tRNA synthetase: Riean_0393.
* Selenite => Hydrogen selenide. Hydrogen selenide + 3 NADP+ + 3 H2O <=> Selenite + 3 NADPH + 5 H+ (R03596, EC 1.8.1.9). Catalysed by thioredoxin reductase (NADPH): Riean_0798, Riean_1907.
* Methylselenic acid => Methaneselenol. 2 NADPH + 2 H+ + Methylselenic acid <=> 2 NADP+ + 2 H2O + Methaneselenol (R09372, EC 1.8.1.9). Catalysed by thioredoxin reductase (NADPH): Riean_0798, Riean_1907.

The pathway described above: Selenocompound metabolism - Riemerella anatipestifer ATCC 11845 = DSM 15868
KEGG pathway ran00450
Class: Metabolism > Metabolism of other amino acids
